Organism: Glaesserella parasuis SH0165. Proteins placed by automatic annotation (unreviewed entries).

Sub-pathway: (S)-tetrahydrodipicolinate from L-aspartate
Step 1 of 4: aspartate kinase (EC 2.7.2.4); homoserine dehydrogenase (EC 1.1.1.3). Genes: thrA (HAPS_1271, B8F6B2)
  L-aspartate + ATP = 4-phospho-L-aspartate + ADP [RHEA:23776]
  L-homoserine + NAD(+) = L-aspartate 4-semialdehyde + NADH + H(+) [RHEA:15757]
  L-homoserine + NADP(+) = L-aspartate 4-semialdehyde + NADPH + H(+) [RHEA:15761]
Step 2 of 4: aspartate-semialdehyde dehydrogenase (EC 1.2.1.11). Genes: asd (HAPS_0961, B8F5I5)
  L-aspartate 4-semialdehyde + phosphate + NADP(+) = 4-phospho-L-aspartate + NADPH + H(+) [RHEA:24284]
Step 3 of 4: 4-hydroxy-tetrahydrodipicolinate synthase (EC 4.3.3.7). Genes: dapA (HAPS_0278, B8F3R4)
  L-aspartate 4-semialdehyde + pyruvate = (2S,4S)-4-hydroxy-2,3,4,5-tetrahydrodipicolinate + H2O + H(+) [RHEA:34171]

Sub-pathway: L-lysine from DL-2,6-diaminopimelate
Step 1 of 1: diaminopimelate decarboxylase (EC 4.1.1.20). Genes: lysA (HAPS_1469, B8F6T0)
  meso-2,6-diaminopimelate + H(+) = L-lysine + CO2 [RHEA:15101]

Sub-pathway: LL-2,6-diaminopimelate from (S)-tetrahydrodipicolinate (succinylase route)
Step 1 of 3: 2,3,4,5-tetrahydropyridine-2,6-dicarboxylate N-succinyltransferase (EC 2.3.1.117). Genes: dapD (HAPS_1290, B8F6D0)
  (S)-2,3,4,5-tetrahydrodipicolinate + succinyl-CoA + H2O = (S)-2-succinylamino-6-oxoheptanedioate + CoA [RHEA:17325]

Pathway: L-lysine biosynthesis via DAP pathway (amino-acid biosynthesis) in Glaesserella parasuis SH0165.
